A KEGG organism pathway
Organism: Halobacillus mangrovi (Prokaryotes > Bacteria > Bacilli > Halobacillus)
Derived from the reference map by orthology, which does not show that the pathway is active here.

Genes:
* HM131_11510: DNA mismatch repair protein MutS [K03555]
* HM131_08375: endonuclease MutS2 [K07456]
* HM131_16505: DNA mismatch repair protein [K07456]
* HM131_11505: DNA mismatch repair protein MutL [K03572]
* HM131_15595: hypothetical protein [K03657; EC 5.6.2.4]
* HM131_15695: helicase [K03657; EC 5.6.2.4]
* HM131_16465: ATP-dependent DNA helicase PcrA [K03657; EC 5.6.2.4]
* HM131_17655: DNA helicase UvrD [K03657; EC 5.6.2.4]
* HM131_17805: DNA helicase PcrA [K03657; EC 5.6.2.4]
* HM131_09735: exodeoxyribonuclease VII large subunit [K03601; EC 3.1.11.6]
* HM131_09740: exodeoxyribonuclease VII small subunit [K03602; EC 3.1.11.6]
* HM131_08935: single-stranded-DNA-specific exonuclease RecJ [K07462; EC 3.1.-.-]
* HM131_01305: single-stranded DNA-binding protein [K03111]
* HM131_08150: DNA polymerase III subunit alpha [K02337; EC 2.7.7.7]
* polC (HM131_11730): PolC-type DNA polymerase III [K03763; EC 2.7.7.7]
* HM131_01175: DNA polymerase III subunit beta [K02338; EC 2.7.7.7]
* HM131_00975: DNA polymerase III subunit gamma/tau [K02343; EC 2.7.7.7]
* HM131_09190: DNA polymerase III subunit delta [K02340; EC 2.7.7.7]
* HM131_00910: DNA polymerase III subunit delta' [K02341; EC 2.7.7.7]
* HM131_09800: DNA polymerase III subunit epsilon [K02342; EC 2.7.7.7]
* HM131_20080: DNA polymerase III subunit epsilon [K02342; EC 2.7.7.7]
* ligA (HM131_17800): DNA ligase (NAD(+)) LigA [K01972; EC 6.5.1.2]

The pathway described above: Mismatch repair - Halobacillus mangrovi
KEGG pathway hmn03430
Class: Genetic Information Processing > Replication and repair
